Organism: Asparagus officinalis
Source: MapMan bin assignment (PLAZA 5.0)

Genes assigned to this bin (2):
- evm.TU.AsparagusV1_03.1645.V1.1
- evm.TU.AsparagusV1_05.2577.V1.1

MapMan bin: Clade-specific metabolism > Brassicaceae > glucosinolate biosynthesis > gamma-glutamyl peptidase
Identifier: 30.1.1.7
Parent bin: Clade-specific metabolism > Brassicaceae > glucosinolate biosynthesis
